Pathway: Lysine degradation - Brugia malayi (filaria)
KEGG pathway bmy00310
Organism: Brugia malayi (filaria) (Eukaryotes > Animals > other Ecdysozoa > Nematodes)
Projected from a reference pathway through KEGG orthologs, so not all of it need apply to this organism.
Class: Metabolism > Amino acid metabolism

[Reactions]
  Crotonoyl-CoA => (S)-3-Hydroxybutanoyl-CoA. (S)-3-Hydroxybutanoyl-CoA <=> Crotonoyl-CoA + H2O (R03026, EC 4.2.1.17). Catalysed by enoyl-CoA hydratase: Bm5593 (BM_BM5593); enoyl-CoA hydratase / long-chain 3-hydroxyacyl-CoA dehydrogenase: Bm2467 (BM_BM2467).
  (S)-3-Hydroxybutanoyl-CoA <=> Acetoacetyl-CoA. (S)-3-Hydroxybutanoyl-CoA + NAD+ <=> Acetoacetyl-CoA + NADH + H+ (R01975, EC 1.1.1.35). Catalysed by 3-hydroxyacyl-CoA dehydrogenase: Bm1730 (BM_BM1730).
  Acetoacetyl-CoA => Acetyl-CoA. 2 Acetyl-CoA <=> CoA + Acetoacetyl-CoA (R00238, EC 2.3.1.9). Catalysed by acetyl-CoA C-acetyltransferase: Bm13843 (BM_BM13843).
  [Dihydrolipoyllysine-residue succinyltransferase] S-glutaryldihydrolipoyllysine => Glutaryl-CoA. Glutaryl-CoA + Enzyme N6-(dihydrolipoyl)lysine <=> CoA + [Dihydrolipoyllysine-residue succinyltransferase] S-glutaryldihydrolipoyllysine (R02571, EC 2.3.1.61). Catalysed by 2-oxoglutarate dehydrogenase E2 component (dihydrolipoamide succinyltransferase): Bma-dlst-1.1 (BM_BM18211).
  Enzyme N6-(dihydrolipoyl)lysine => Enzyme N6-(lipoyl)lysine. Enzyme N6-(dihydrolipoyl)lysine + NAD+ <=> Enzyme N6-(lipoyl)lysine + NADH + H+ (R07618, EC 1.8.1.4). Catalysed by dihydrolipoyl dehydrogenase: Bma-dld-1 (BM_BM13832).
  Procollagen 5-hydroxy-L-lysine => 5-(D-Galactosyloxy)-L-lysine-procollagen. UDP-alpha-D-galactose + Procollagen 5-hydroxy-L-lysine <=> UDP + 5-(D-Galactosyloxy)-L-lysine-procollagen (R03380, EC 2.4.1.50). Catalysed by collagen beta-1,O-galactosyltransferase: Bm3050 (BM_BM3050).
  Protein lysine => Protein N6-methyl-L-lysine. Protein lysine + S-Adenosyl-L-methionine <=> Protein N6-methyl-L-lysine + S-Adenosyl-L-homocysteine (R03875, EC 2.1.1.356, 2.1.1.360, 2.1.1.361, 2.1.1.60). Catalysed by [histone H3]-lysine79 N-trimethyltransferase: Bm9325 (BM_BM9325); [histone H4]-lysine20 N-methyltransferase SETD8: Bma-set-1 (BM_BM12185); [histone H3]-lysine27 N-trimethyltransferase EZH2: Bma-mes-2 (BM_BM5240); calmodulin-lysine N-methyltransferase: Bm18204 (BM_BM18204).
  Protein N6-methyl-L-lysine => Protein N6,N6-dimethyl-L-lysine. S-Adenosyl-L-methionine + Protein N6-methyl-L-lysine <=> S-Adenosyl-L-homocysteine + Protein N6,N6-dimethyl-L-lysine (R04866, EC 2.1.1.356, 2.1.1.360, 2.1.1.60). Catalysed by [histone H3]-lysine79 N-trimethyltransferase: Bm9325; [histone H3]-lysine27 N-trimethyltransferase EZH2: Bma-mes-2; calmodulin-lysine N-methyltransferase: Bm18204.
  Protein N6,N6-dimethyl-L-lysine => Protein N6,N6,N6-trimethyl-L-lysine. S-Adenosyl-L-methionine + Protein N6,N6-dimethyl-L-lysine <=> S-Adenosyl-L-homocysteine + Protein N6,N6,N6-trimethyl-L-lysine (R04867, EC 2.1.1.356, 2.1.1.360, 2.1.1.366, 2.1.1.60). Catalysed by [histone H3]-N6,N6-dimethyl-lysine9 N-methyltransferase: Bma-met-2 (BM_BM5216); [histone H3]-lysine79 N-trimethyltransferase: Bm9325; [histone H3]-lysine27 N-trimethyltransferase EZH2: Bma-mes-2; calmodulin-lysine N-methyltransferase: Bm18204.
  4-Trimethylammoniobutanal => 4-Trimethylammoniobutanoate. 4-Trimethylammoniobutanal + NAD+ + H2O <=> 4-Trimethylammoniobutanoate + NADH + H+ (R03283, EC 1.2.1.3, 1.2.1.47). Catalysed by aldehyde dehydrogenase (NAD+): Bm5599 (BM_BM5599); aldehyde dehydrogenase family 9 member A1: Bma-alh-11 (BM_BM4035).

[Compounds on the reference map, across all species]
Acetyl-CoA; 2-Oxoglutarate; Glycine; Succinate; L-Lysine; Thiamin diphosphate; Butanoyl-CoA; Acetoacetate; 2-Oxoadipate; Acetoacetyl-CoA; L-Pipecolate; 5-Aminopentanoate; N6-(L-1,3-Dicarboxypropyl)-L-lysine; (S)-2,3,4,5-Tetrahydropyridine-2-carboxylate; Carnitine; Glutarate; Glutaryl-CoA; D-Lysine; Crotonoyl-CoA; L-2-Aminoadipate; 5-Aminopentanamide; (R)-2-Hydroxyglutarate; (3S)-3,6-Diaminohexanoate; (S)-3-Hydroxybutanoyl-CoA; 4-Trimethylammoniobutanal; 4-Trimethylammoniobutanoate; (3S,5S)-3,5-Diaminohexanoate; Procollagen 5-hydroxy-L-lysine; (3S)-3-Hydroxy-N6,N6,N6-trimethyl-L-lysine; Cadaverine; Protein lysine; N6-Acetyl-L-lysine; 5-Acetamidopentanoate; (S)-2-Hydroxyglutarate; 6-Amino-2-oxohexanoate; 5-Oxopentanoate; 5-Phosphooxy-L-lysine; (S)-5-Amino-3-oxohexanoic acid; N6,N6,N6-Trimethyl-L-lysine; D-Lysopine; L-2-Aminoadipate 6-semialdehyde; Delta1-Piperideine-2-carboxylate; 5-(D-Galactosyloxy)-L-lysine-procollagen; (2R,5S)-2,5-Diaminohexanoate; L-3-Aminobutyryl-CoA; Protein N6-methyl-L-lysine; Protein N6,N6-dimethyl-L-lysine; Protein N6,N6,N6-trimethyl-L-lysine; 6-Acetamido-2-oxohexanoate; 2-Amino-5-oxohexanoate; [Dihydrolipoyllysine-residue succinyltransferase] S-glutaryldihydrolipoyllysine; 5-Aminopentanal; Enzyme N6-(lipoyl)lysine; Enzyme N6-(dihydrolipoyl)lysine; L-Hydroxylysine; 4-Carboxy-1-hydroxybutyryl-ThPP

[Related pathways]
  Citrate cycle (TCA cycle); Biotin metabolism
